AMP biosynthesis via salvage pathway in Capnocytophaga endodontalis

Class: Purine metabolism. Proteins placed by automatic annotation (unreviewed entries).

Sub-pathway: AMP from ADP
Step 1 of 1: adenylate kinase (EC 2.7.4.3). Genes: adk (CBG49_00955, A0A1Z4BKD7)
  AMP + ATP = 2 ADP [RHEA:12973]

Sub-pathway: AMP from adenine
Step 1 of 1: adenine phosphoribosyltransferase (EC 2.4.2.7). Genes: apt (CBG49_12820, A0A1Z4BRP0)
  AMP + diphosphate = 5-phospho-alpha-D-ribose 1-diphosphate + adenine [RHEA:16609]
